Glycogen biosynthesis in Paenibacillus wynnii

Class: Glycan biosynthesis. Proteins placed by automatic annotation (unreviewed entries).

Member: glucose-1-phosphate adenylyltransferase (EC 2.7.7.27). Genes: glgC (PWYN_21815, A0A098M3Z7), glgC (PWYN_09245, A0A098MD58)
  alpha-D-glucose 1-phosphate + ATP + H(+) = ADP-alpha-D-glucose + diphosphate [RHEA:12120]
Member: starch synthase (EC 2.4.1.21). Genes: glgA (PWYN_21805, A0A098M6U4)
  [(1->4)-alpha-D-glucosyl](n) + ADP-alpha-D-glucose = [(1->4)-alpha-D-glucosyl](n+1) + ADP + H(+) [RHEA:18189]
Other members. Genes: glgB (PWYN_21810, A0A098M5F2)
